Chlorocyclohexane and chlorobenzene degradation - Leptospirillum sp. Group II
KEGG pathway leg00361
Organism: Leptospirillum sp. Group II (Prokaryotes > Bacteria > Nitrospirota > Leptospirillum)
The steps and any description are KEGG's general ones. This genome's genes are matched to them by orthology.
Class: Metabolism > Xenobiotics biodegradation and metabolism

[Reactions]
  2,5-Dichloro-carboxymethylenebut-2-en-4-olide => 2,5-Dichloro-4-oxohex-2-enedioate. 2,5-Dichloro-carboxymethylenebut-2-en-4-olide + H2O <=> 2,5-Dichloro-4-oxohex-2-enedioate (R06835, EC 3.1.1.45). Catalysed by carboxymethylenebutenolidase: ABH19_00465.
  cis-2-Chloro-4-carboxymethylenebut-2-en-1,4-olide => 2-Chloromaleylacetate. cis-2-Chloro-4-carboxymethylenebut-2-en-1,4-olide + H2O <=> 2-Chloromaleylacetate (R05511, EC 3.1.1.45). Catalysed by carboxymethylenebutenolidase: ABH19_00465.
  trans-4-Carboxymethylenebut-2-en-4-olide => 2-Maleylacetate. trans-4-Carboxymethylenebut-2-en-4-olide + H2O <=> 2-Maleylacetate (R06838, EC 3.1.1.45). Catalysed by carboxymethylenebutenolidase: ABH19_00465.
  cis-4-Carboxymethylenebut-2-en-4-olide => 2-Maleylacetate. cis-4-Carboxymethylenebut-2-en-4-olide + H2O <=> 2-Maleylacetate (R03893, EC 3.1.1.45). Catalysed by carboxymethylenebutenolidase: ABH19_00465.
  Protoanemonin => cis-Acetylacrylate. Protoanemonin + H2O <=> cis-Acetylacrylate (R05510, EC 3.1.1.45). Catalysed by carboxymethylenebutenolidase: ABH19_00465.
  2,3,5-Trichlorodienelactone => 2,3,5-Trichloromaleylacetate. 2,3,5-Trichlorodienelactone + H2O <=> 2,3,5-Trichloromaleylacetate (R09136, EC 3.1.1.45). Catalysed by carboxymethylenebutenolidase: ABH19_00465.
